Organism: Diceros bicornis minor. Proteins placed by automatic annotation (unreviewed entries).

Sub-pathway: CTP from UDP
Step 2 of 2: CTP synthase (glutamine hydrolyzing) (EC 6.3.4.2). Genes: HPG69_014508 (A0A7J7E4D4)
  UTP + L-glutamine + ATP + H2O = CTP + L-glutamate + ADP + phosphate + 2 H(+) [RHEA:26426]

Pathway: CTP biosynthesis via de novo pathway (pyrimidine metabolism) in Diceros bicornis minor.
